Biotin metabolism - Pseudoalteromonas aliena
KEGG pathway paln00780
Organism: Pseudoalteromonas aliena (Prokaryotes > Bacteria > other Gammaproteobacteria > Pseudoalteromonas)
Projected from a reference pathway through KEGG orthologs, so not all of it need apply to this organism.
Only part of this genome's gene assignments is listed here.
Class: Metabolism > Metabolism of cofactors and vitamins

Biotin (vitamin H or vitamin B7) is the essential cofactor of biotin-dependent carboxylases, such as pyruvate carboxylase and acetyl-CoA carboxylase. Mammals cannot synthesize biotin, while in bacteria, fungi, and plants it is synthesized from pimelate thioester through different pathways. In E. coli and many organisms, pimelate thioester is derived from malonyl-ACP. The pathway starts with the methylation to malonyl-ACP methyl ester, followed by the fatty acid chain elongation cycle to form pimeloyl-ACP methyl ester, which is then demethylated to form pimeloyl-ACP. Pimeloyl-ACP is converted to biotin through the final four steps in the biotin bicyclic ring assembly, which are conserved among biotin-producing organisms. In B. subtilis, biotin is derived from pimeloyl-ACP formed by oxidative cleavage of long-chain acyl-ACPs. Some bacteria synthesize biotin from pimeloyl-CoA derived from pimelate. Biotin is covalently attached to biotin-dependent carboxylase by biotin protein ligase, also known as holocarboxylase synthase in mammals, to form an active holocarboxylase. After degradation of the biotinylated carboxylase into biocytin, it is further degraded by biotinidase to release free biotin, which is recycled in holocarboxylase synthesis. Biotin is catabolized by beta-oxidation of the valeric acid side chain or oxidation of sulfur in the heterocyclic ring.

Biotin biosynthesis, pimeloyl-ACP/CoA => biotin (module M00123, complete in this genome):
1) Pimeloyl-[acyl-carrier protein] => 8-Amino-7-oxononanoate. Pimeloyl-[acyl-carrier protein] + L-Alanine <=> 8-Amino-7-oxononanoate + Acyl-carrier protein + CO2 (R10124, EC 2.3.1.47). Catalysed by 8-amino-7-oxononanoate synthase: B0W48_16365.
2) New starting compound: Pimeloyl-CoA => 8-Amino-7-oxononanoate. Pimeloyl-CoA + L-Alanine <=> 8-Amino-7-oxononanoate + CoA + CO2 (R03210, EC 2.3.1.47). Catalysed by 8-amino-7-oxononanoate synthase: B0W48_16365.
3) 8-Amino-7-oxononanoate => 7,8-Diaminononanoate. S-Adenosyl-L-methionine + 8-Amino-7-oxononanoate <=> S-Adenosyl-4-methylthio-2-oxobutanoate + 7,8-Diaminononanoate (R03231, EC 2.6.1.62). Catalysed by adenosylmethionine---8-amino-7-oxononanoate aminotransferase: B0W48_16355.
4) 7,8-Diaminononanoate => Dethiobiotin. ATP + 7,8-Diaminononanoate + CO2 <=> ADP + Orthophosphate + Dethiobiotin (R03182, EC 6.3.3.3). Catalysed by dethiobiotin synthetase: B0W48_16375.
5) Dethiobiotin => Biotin. Dethiobiotin + Sulfur donor + 2 S-Adenosyl-L-methionine + 2 e- + 2 H+ <=> Biotin + 2 L-Methionine + 2 5'-Deoxyadenosine (R01078, EC 2.8.1.6). Catalysed by biotin synthase: B0W48_16360.

Pimeloyl-ACP biosynthesis, BioC-BioH pathway, malonyl-ACP => pimeloyl-ACP (module M00572, partly present):
1) Malonyl-[acyl-carrier protein] => Malonyl-[acp] methyl ester. S-Adenosyl-L-methionine + Malonyl-[acyl-carrier protein] <=> S-Adenosyl-L-homocysteine + Malonyl-[acp] methyl ester (R09543, EC 2.1.1.197). Catalysed by malonyl-CoA O-methyltransferase: B0W48_16370.
2) Malonyl-[acp] methyl ester => 3-Ketoglutaryl-[acp] methyl ester. Malonyl-[acp] methyl ester + Malonyl-[acyl-carrier protein] <=> 3-Ketoglutaryl-[acp] methyl ester + CO2 + Acyl-carrier protein (R10115, EC 2.3.1.179, 2.3.1.41). Catalysed by 3-oxoacyl-[acyl-carrier-protein] synthase I: B0W48_00760, B0W48_13270; 3-oxoacyl-[acyl-carrier-protein] synthase II: B0W48_00775, B0W48_18680.
3) 3-Ketoglutaryl-[acp] methyl ester => 3-Hydroxyglutaryl-[acp] methyl ester. 3-Ketoglutaryl-[acp] methyl ester + NADPH + H+ <=> 3-Hydroxyglutaryl-[acp] methyl ester + NADP+ (R10116, EC 1.1.1.100). Catalysed by 3-oxoacyl-[acyl-carrier protein] reductase: B0W48_00770, fabG (B0W48_16805), fabG (B0W48_18690).
4) 3-Hydroxyglutaryl-[acp] methyl ester => Enoylglutaryl-[acp] methyl ester. 3-Hydroxyglutaryl-[acp] methyl ester <=> Enoylglutaryl-[acp] methyl ester + H2O (R10117, EC 4.2.1.59). Catalysed by 3-hydroxyacyl-[acyl-carrier-protein] dehydratase: B0W48_13560.
5) Enoylglutaryl-[acp] methyl ester => Glutaryl-[acp] methyl ester. Reaction R10118.
6) Glutaryl-[acp] methyl ester => 3-Ketopimeloyl-[acp] methyl ester. Glutaryl-[acp] methyl ester + Malonyl-[acyl-carrier protein] <=> 3-Ketopimeloyl-[acp] methyl ester + CO2 + Acyl-carrier protein (R10119, EC 2.3.1.179, 2.3.1.41). Catalysed by 3-oxoacyl-[acyl-carrier-protein] synthase I: B0W48_00760, B0W48_13270; 3-oxoacyl-[acyl-carrier-protein] synthase II: B0W48_00775, B0W48_18680.
7) 3-Ketopimeloyl-[acp] methyl ester => 3-Hydroxypimeloyl-[acp] methyl ester. 3-Ketopimeloyl-[acp] methyl ester + NADPH + H+ <=> 3-Hydroxypimeloyl-[acp] methyl ester + NADP+ (R10120, EC 1.1.1.100). Catalysed by 3-oxoacyl-[acyl-carrier protein] reductase: B0W48_00770, fabG.
8) 3-Hydroxypimeloyl-[acp] methyl ester => Enoylpimeloyl-[acp] methyl ester. 3-Hydroxypimeloyl-[acp] methyl ester <=> Enoylpimeloyl-[acp] methyl ester + H2O (R10121, EC 4.2.1.59). Catalysed by 3-hydroxyacyl-[acyl-carrier-protein] dehydratase: B0W48_13560.
9) Enoylpimeloyl-[acp] methyl ester => Pimeloyl-[acyl-carrier protein] methyl ester. Reaction R10122.
10) Pimeloyl-[acyl-carrier protein] methyl ester => Pimeloyl-[acyl-carrier protein]. Pimeloyl-[acyl-carrier protein] methyl ester + H2O <=> Pimeloyl-[acyl-carrier protein] + Methanol (R09725, EC 3.1.1.85). Catalysed by pimeloyl-[acyl-carrier protein] methyl ester esterase: B0W48_07150.

Further reactions:
* 8-Amino-7-(carboxyamino)nonanoate => Dethiobiotin. 8-Amino-7-(carboxyamino)nonanoate + ATP <=> Dethiobiotin + ADP + Orthophosphate (R12934, EC 6.3.3.3). Catalysed by dethiobiotin synthetase: B0W48_16375.
* Biotin => Biotinyl-5'-AMP. ATP + Biotin <=> Diphosphate + Biotinyl-5'-AMP (R01074, EC 6.3.4.15). Catalysed by BirA family transcriptional regulator, biotin operon repressor / biotin---[acetyl-CoA-carboxylase] ligase: B0W48_07545.
* Biotinyl-5'-AMP => Holo-[carboxylase]. Biotinyl-5'-AMP + Apo-[carboxylase] <=> AMP + Holo-[carboxylase] (R05145, EC 6.3.4.15). Catalysed by BirA family transcriptional regulator, biotin operon repressor / biotin---[acetyl-CoA-carboxylase] ligase: B0W48_07545.

Modules complete in this genome:
* Biotin biosynthesis, pimeloyl-ACP/CoA => biotin (M00123)
